A KEGG organism pathway
Organism: Macaca fascicularis (crab-eating macaque) (Eukaryotes > Animals > Mammals > Primates)
Derived from the reference map by orthology, which does not show that the pathway is active here.

[Reaction sequence 1]
Step 1: D-Galactose <=> alpha-D-Galactose (R10619, EC 5.1.3.3). Catalysed by aldose 1-epimerase: GALM (102140922).
Step 2: alpha-D-Galactose => alpha-D-Galactose 1-phosphate. ATP + alpha-D-Galactose <=> ADP + alpha-D-Galactose 1-phosphate (R01092, EC 2.7.1.6). Catalysed by galactokinase: GALK1 (102134521).
Step 3: alpha-D-Galactose 1-phosphate + UDP-glucose <=> UDP-alpha-D-galactose + D-Glucose 1-phosphate. UDP-glucose + alpha-D-Galactose 1-phosphate <=> D-Glucose 1-phosphate + UDP-alpha-D-galactose (R00955, EC 2.7.7.12). Catalysed by UDPglucose--hexose-1-phosphate uridylyltransferase: GALT (102132823).
Step 4: UDP-alpha-D-galactose <=> UDP-glucose. UDP-glucose <=> UDP-alpha-D-galactose (R00291, EC 5.1.3.2). Catalysed by UDP-glucose 4-epimerase: GALE (101865832).

[Further reactions]
* D-Galactose <=> Galactitol. D-Galactose + NADH + H+ <=> Galactitol + NAD+ (R01093, EC 1.1.1.21). Catalysed by aldehyde reductase: 101865018, 101926277, 102122997, 135970244, 135970245, 135970246, 135970247, 135970249.
* D-Tagatose 6-phosphate <=> D-Tagatose 1,6-bisphosphate. D-Tagatose 6-phosphate + ATP <=> D-Tagatose 1,6-bisphosphate + ADP (R03236, EC 2.7.1.11). Catalysed by 6-phosphofructokinase 1: PFKP (102125557), PFKL (102130836), PFKM (102137352), 102140005.
* D-Tagatose 6-phosphate <=> D-Tagatose 1,6-bisphosphate. CTP + D-Tagatose 6-phosphate <=> CDP + D-Tagatose 1,6-bisphosphate (R03237, EC 2.7.1.11). Catalysed by 6-phosphofructokinase 1: PFKP, PFKL, PFKM, 102140005.
* D-Tagatose 6-phosphate <=> D-Tagatose 1,6-bisphosphate. UTP + D-Tagatose 6-phosphate <=> UDP + D-Tagatose 1,6-bisphosphate (R03238, EC 2.7.1.11). Catalysed by 6-phosphofructokinase 1: PFKP, PFKL, PFKM, 102140005.
* D-Tagatose 6-phosphate <=> D-Tagatose 1,6-bisphosphate. ITP + D-Tagatose 6-phosphate <=> IDP + D-Tagatose 1,6-bisphosphate (R03239, EC 2.7.1.11). Catalysed by 6-phosphofructokinase 1: PFKP, PFKL, PFKM, 102140005.
* D-Galactose <=> Galactitol. D-Galactose + NADPH + H+ <=> Galactitol + NADP+ (R01095, EC 1.1.1.21). Catalysed by aldehyde reductase: 101865018, 101926277, 102122997, 135970244, 135970245, 135970246, 135970247, 135970249.
* UDP-alpha-D-galactose => Lactose. UDP-alpha-D-galactose + D-Glucose <=> UDP + Lactose (R00503, EC 2.4.1.22). Catalysed by alpha-lactalbumin: LALBA (102146034); beta-1,4-galactosyltransferase 1: B4GALT1 (102131044); beta-1,4-galactosyltransferase 2: B4GALT2 (135966144).
* Lactose => alpha-D-Glucose + D-Galactose. Lactose + H2O <=> alpha-D-Glucose + D-Galactose (R01678, EC 3.2.1.108, 3.2.1.23). Catalysed by lactase-phlorizin hydrolase: LCT (102141036); beta-galactosidase: GLB1 (102119163).
* alpha-D-Glucose <=> alpha-D-Glucose 6-phosphate. ATP + alpha-D-Glucose <=> ADP + alpha-D-Glucose 6-phosphate (R01786, EC 2.7.1.1, 2.7.1.2). Catalysed by hexokinase: HK2 (102121518), HK1 (102145864), HKDC1 (102147228), HK3 (107126374); glucokinase: GCK (102127599).
* alpha-D-Glucose 6-phosphate <=> alpha-D-Glucose. alpha-D-Glucose 6-phosphate + H2O <=> alpha-D-Glucose + Orthophosphate (R01788, EC 3.1.3.9). Catalysed by glucose-6-phosphatase: G6PC2 (102133548), G6PC3 (102139699), G6PC1 (102144494).
* alpha-D-Galactosyl-(1->3)-1D-myo-inositol <=> D-Galactose + myo-Inositol. alpha-D-Galactosyl-(1->3)-1D-myo-inositol + H2O <=> myo-Inositol + D-Galactose (R01194, EC 3.2.1.22). Catalysed by alpha-galactosidase: GLA (102124721).
* Raffinose => Sucrose. Raffinose + H2O <=> D-Galactose + Sucrose (R01103, EC 3.2.1.22). Catalysed by alpha-galactosidase: GLA.
* Sucrose => D-Glucose + D-Fructose. Sucrose + H2O <=> D-Fructose + D-Glucose (R00801, EC 3.2.1.10, 3.2.1.20, 3.2.1.48). Catalysed by sucrase-isomaltase: SI (102128108); maltase-glucoamylase: MGAM (102120094); lysosomal alpha-glucosidase: GAA (102141245).
* Melibiose => D-Galactose + D-Glucose. Melibiose + H2O <=> D-Galactose + D-Glucose (R01101, EC 3.2.1.22). Catalysed by alpha-galactosidase: GLA.
* Stachyose => D-Galactose + Raffinose. Stachyose + H2O <=> Raffinose + D-Galactose (R03634, EC 3.2.1.22). Catalysed by alpha-galactosidase: GLA.
* D-Gal alpha 1->6D-Gal alpha 1->6D-Glucose => Melibiose + D-Galactose. D-Gal alpha 1->6D-Gal alpha 1->6D-Glucose + H2O <=> D-Galactose + Melibiose (R05549, EC 3.2.1.22). Catalysed by alpha-galactosidase: GLA.
* D-Glucose 1-phosphate <=> UDP-glucose. UTP + D-Glucose 1-phosphate <=> Diphosphate + UDP-glucose (R00289, EC 2.7.7.9). Catalysed by UTP--glucose-1-phosphate uridylyltransferase: UGP2 (101865269).
* D-Glucose 1-phosphate <=> alpha-D-Glucose 6-phosphate (R00959, EC 5.4.2.2). Catalysed by phosphoglucomutase: PGM1 (101925921); phosphoglucomutase / phosphopentomutase: PGM2 (102130622).
* 3-beta-D-Galactosyl-sn-glycerol <=> Glycerol + D-Galactose. 3-beta-D-Galactosyl-sn-glycerol + H2O <=> D-Galactose + Glycerol (R01104, EC 3.2.1.22). Catalysed by alpha-galactosidase: GLA.
* Epimelibiose <=> D-Mannose + D-Galactose. Epimelibiose + H2O <=> D-Mannose + D-Galactose (R01329, EC 3.2.1.22). Catalysed by alpha-galactosidase: GLA.
* Melibiitol <=> D-Sorbitol + D-Galactose. Melibiitol + H2O <=> D-Sorbitol + D-Galactose (R02926, EC 3.2.1.22). Catalysed by alpha-galactosidase: GLA.

The pathway described above: Galactose metabolism - Macaca fascicularis (crab-eating macaque)
KEGG pathway mcf00052
Class: Metabolism > Carbohydrate metabolism

[Modules complete in this genome]
* Galactose degradation, Leloir pathway, galactose => alpha-D-glucose-1P (M00632)
* UDP-Gal biosynthesis, Gal => UDP-Gal (M00554)
